A KEGG organism pathway
Organism: Chitinophaga horti (Prokaryotes > Bacteria > Bacteroidota > Chitinophaga)
Derived from the reference map by orthology, which does not show that the pathway is active here.
Only part of this genome's gene assignments is listed here.

Reactions
Benzene => Phenol. Benzene + Oxygen + NADH + H+ <=> Phenol + NAD+ + H2O (R10042, EC 1.14.13.244). Catalysed by phenol/toluene 2-monooxygenase (NADH) P5/A5: MKQ68_23840.
Phenol => Catechol. Phenol + Oxygen + NADH + H+ <=> Catechol + NAD+ + H2O (R10043, EC 1.14.13.244). Catalysed by phenol/toluene 2-monooxygenase (NADH) P5/A5: MKQ68_23840.
2,5-Dichloro-carboxymethylenebut-2-en-4-olide => 2,5-Dichloro-4-oxohex-2-enedioate. 2,5-Dichloro-carboxymethylenebut-2-en-4-olide + H2O <=> 2,5-Dichloro-4-oxohex-2-enedioate (R06835, EC 3.1.1.45). Catalysed by carboxymethylenebutenolidase: MKQ68_02740.
Chloroacetic acid => Glycolate. Chloroacetic acid + H2O <=> Glycolate + Hydrochloric acid (R05287, EC 3.8.1.2). Catalysed by 2-haloacid dehalogenase: MKQ68_02795.
cis-2-Chloro-4-carboxymethylenebut-2-en-1,4-olide => 2-Chloromaleylacetate. cis-2-Chloro-4-carboxymethylenebut-2-en-1,4-olide + H2O <=> 2-Chloromaleylacetate (R05511, EC 3.1.1.45). Catalysed by carboxymethylenebutenolidase: MKQ68_02740.
trans-4-Carboxymethylenebut-2-en-4-olide => 2-Maleylacetate. trans-4-Carboxymethylenebut-2-en-4-olide + H2O <=> 2-Maleylacetate (R06838, EC 3.1.1.45). Catalysed by carboxymethylenebutenolidase: MKQ68_02740.
cis-4-Carboxymethylenebut-2-en-4-olide => 2-Maleylacetate. cis-4-Carboxymethylenebut-2-en-4-olide + H2O <=> 2-Maleylacetate (R03893, EC 3.1.1.45). Catalysed by carboxymethylenebutenolidase: MKQ68_02740.
Protoanemonin => cis-Acetylacrylate. Protoanemonin + H2O <=> cis-Acetylacrylate (R05510, EC 3.1.1.45). Catalysed by carboxymethylenebutenolidase: MKQ68_02740.
2,3,5-Trichlorodienelactone => 2,3,5-Trichloromaleylacetate. 2,3,5-Trichlorodienelactone + H2O <=> 2,3,5-Trichloromaleylacetate (R09136, EC 3.1.1.45). Catalysed by carboxymethylenebutenolidase: MKQ68_02740.

This pathway is Chlorocyclohexane and chlorobenzene degradation - Chitinophaga horti.
KEGG pathway chor00361
Class: Metabolism > Xenobiotics biodegradation and metabolism
